Polypeptide chain elongation in Hymenobacter rigui

Class: Protein biosynthesis. Proteins placed by automatic annotation (unreviewed entries).

Other members. Genes: efp (EI291_06660, A0A428KUQ1)
